Quorum sensing - Clostridium autoethanogenum
KEGG pathway cah02024
Organism: Clostridium autoethanogenum (Prokaryotes > Bacteria > Clostridia > Clostridium)
Projected from a reference pathway through KEGG orthologs, so not all of it need apply to this organism.
Class: Cellular Processes > Cellular community - prokaryotes

Quorum sensing (QS) is a regulatory system that allows bacteria to share information about cell density and adjust gene expression accordingly. All QS bacteria produce and release chemical signal molecules called autoinducers (AIs) that increase in concentration as a function of cell density. The most commonly studied AIs belong to one of the following three categories: acylated homoserine lactones, also referred to as AI-1, used by Gram-negative bacteria; peptide signals, used by Gram-positive bacteria; and AI-2, used by both Gram-negative and Gram-positive bacteria. QS can be divided into at least 4 steps: production of AIs by the bacterial cell; release of AIs, either actively or passively, into the surrounding environment; recognition of AIs by specific receptors; and leading to changes in gene regulation once they exceed a threshold concentration. The processes controlled by QS include virulence, competence, conjugation, antibiotic production, motility, sporulation, and biofilm formation.

Interactions and regulation (reference wiring, genes placed by orthology)
- Key: -> activation, -| inhibition, => induced expression, =| repressed expression, --- binding, -+- dissociation, ..> indirect effect, -/- lost interaction, ... state change.
- CAETHG_1426 [agrC] -> CAETHG_1425 [agrA] (phosphorylation)
- CAETHG_1425 [agrA] => CAETHG_1425 [agrA]; CAETHG_1426 [agrC]; CAETHG_0843 [agrB]
- Oxygen -> CAETHG_1068 [ciaH]/CAETHG_3648 [ciaH]
- CAETHG_1068 [ciaH]/CAETHG_3648 [ciaH] -> CAETHG_3647 [ciaR] (phosphorylation)
- CAETHG_0412 [luxS] is linked to R-THMF (relation type not given)
- R-THMF is linked to CAETHG_3999 [lsrR] (relation type not given)
- CAETHG_3999 [lsrR] =| CAETHG_4000 [lsrA]; CAETHG_4003 [lsrB]; CAETHG_4001 [lsrC]; CAETHG_4002 [lsrD]; lsrF; lsrK; CAETHG_3999 [lsrR]
- CAETHG_0843 [agrB] is linked to CAETHG_1426 [agrC] via GBAP
- CAETHG_0358 [nisK] group (CAETHG_0358 [nisK], CAETHG_0636 [nisK], CAETHG_3012 [nisK], CAETHG_2877 [nisK]) -> CAETHG_3011 [nisR]/CAETHG_0357 [nisR]/CAETHG_0641 [nisR] (phosphorylation)
- CAETHG_3011 [nisR]/CAETHG_0357 [nisR]/CAETHG_0641 [nisR] => CAETHG_0358 [nisK] group; CAETHG_3011 [nisR]/CAETHG_0357 [nisR]/CAETHG_0641 [nisR]; CAETHG_0354 [nisF]/CAETHG_3008 [nisF]; CAETHG_3009 [nisE]/CAETHG_0355 [nisE]; CAETHG_0356 [nisG]/CAETHG_3010 [nisG]

Genes
- CAETHG_0412: S-ribosylhomocysteine lyase [K07173; EC 4.4.1.21]
- hfq (CAETHG_0207): RNA chaperone Hfq [K03666]
- trpE (CAETHG_3701): anthranilate synthase component I [K01657; EC 4.1.3.27]
- CAETHG_3702: aminodeoxychorismate/anthranilate synthase component II [K01658; EC 4.1.3.27]
- CAETHG_3578: 3-deoxy-7-phosphoheptulonate synthase [K01626; EC 2.5.1.54]
- CAETHG_1796: response regulator transcription factor [K07667]
- CAETHG_2075: APC family permease [K20265]
- CAETHG_4003: substrate-binding domain-containing protein [K10555]
- CAETHG_4001: ABC transporter permease [K10556]
- CAETHG_4002: ABC transporter permease [K10557]
- CAETHG_4000: sugar ABC transporter ATP-binding protein [K10558]
- lsrK (CAETHG_3998): autoinducer-2 kinase [K11216; EC 2.7.1.189]
- CAETHG_3999: sugar-binding transcriptional regulator [K11531]
- lsrF (CAETHG_4004): 3-hydroxy-5-phosphonooxypentane-2,4-dione thiolase [K08321; EC 2.3.1.245]
- CAETHG_0682: polyamine ABC transporter substrate-binding protein [K02055]
- CAETHG_0710: extracellular solute-binding protein [K02055]
- CAETHG_0684: ABC transporter permease [K02053]
- CAETHG_0708: ABC transporter permease [K02053]
- CAETHG_0685: ABC transporter permease [K02054]
- CAETHG_0709: ABC transporter permease subunit [K02054]
- CAETHG_0683: ABC transporter ATP-binding protein [K02052]
- CAETHG_0707: ABC transporter ATP-binding protein [K02052]
- CAETHG_1038: cell wall-binding repeat-containing protein [K20276]
- CAETHG_1424: cell wall-binding repeat-containing protein [K20276]
- CAETHG_3172: Crp/Fnr family transcriptional regulator [K10914]
- CAETHG_0443: Crp/Fnr family transcriptional regulator [K10914]
- ribD (CAETHG_0307): bifunctional diaminohydroxyphosphoribosylaminopyrimidine deaminase/5-amino-6-(5-phosphoribosylamino)uracil reductase RibD [K11752; EC 3.5.4.26, 1.1.1.193]
- CAETHG_2036: DMT family transporter [K09936]
- CAETHG_0843: accessory gene regulator B family protein [K07813]
- CAETHG_1426: GHKL domain-containing protein [K07706; EC 2.7.13.3]
- CAETHG_1425: LytTR family DNA-binding domain-containing protein [K07707]
- CAETHG_1068: HAMP domain-containing histidine kinase [K14982; EC 2.7.13.3]
- CAETHG_3648: HAMP domain-containing histidine kinase [K14982; EC 2.7.13.3]
- CAETHG_3647: response regulator transcription factor [K14983]
- CAETHG_1550: peptide ABC transporter substrate-binding protein [K15580]
- CAETHG_0756: membrane protein insertase YidC [K03217]
- CAETHG_2120: membrane protein insertase YidC [K03217]
- secE (CAETHG_1961): preprotein translocase subunit SecE [K03073]
- secG (CAETHG_1755): preprotein translocase subunit SecG [K03075]
- secY (CAETHG_1927): preprotein translocase subunit SecY [K03076]
- yajC (CAETHG_1277): preprotein translocase subunit YajC [K03210]
- secA (CAETHG_2364): preprotein translocase subunit SecA [K03070; EC 7.4.2.8]
- ftsY (CAETHG_3368): signal recognition particle-docking protein FtsY [K03110]
- ffh (CAETHG_3370): signal recognition particle protein [K03106; EC 3.6.5.4]
- spo0A (CAETHG_3212): sporulation transcription factor Spo0A [K07699]
- CAETHG_0300: zinc dependent phospholipase C family protein [K01114; EC 3.1.4.3]
- CAETHG_0358: HAMP domain-containing histidine kinase [K20487; EC 2.7.13.3]
- CAETHG_0636: HAMP domain-containing histidine kinase [K20487; EC 2.7.13.3]
- CAETHG_3012: HAMP domain-containing histidine kinase [K20487; EC 2.7.13.3]
- CAETHG_2877: HAMP domain-containing histidine kinase [K20487; EC 2.7.13.3]
- CAETHG_3011: response regulator transcription factor [K20488]
- CAETHG_0357: response regulator transcription factor [K20488]
- CAETHG_0641: response regulator transcription factor [K20488]
- CAETHG_0354: lantibiotic protection ABC transporter ATP-binding protein [K20490]
- CAETHG_3008: lantibiotic protection ABC transporter ATP-binding protein [K20490]
- CAETHG_3009: lantibiotic immunity ABC transporter MutE/EpiE family permease subunit [K20491]
- CAETHG_0355: lantibiotic immunity ABC transporter MutE/EpiE family permease subunit [K20491]
- CAETHG_0356: lantibiotic immunity ABC transporter MutG family permease subunit [K20492]
- CAETHG_3010: lantibiotic immunity ABC transporter MutG family permease subunit [K20492]
